Regulon: Tp4g21270 targets
Species: Thellungiella parvula
Database: PlantRegMap
Method: promoter scan with the factor's binding motif, no further support

Genes with the motif in their promoter (157):
Tp4g29880, Tp2g30220, Tp1g13530, Tp5g07020, Tp4g22380, Tp6g30710, Tp6g32120, Tp6g15910, Tp1g02200, Tp7g16770, Tp6g31810, Tp4g19840, Tp6g32110, Tp2g20340, Tp1g33670, Tp2g29810, Tp6g26980, Tp4g18450, Tp7g28930, Tp7g22990, Tp2g16840, Tp4g13750, Tp6g13610, Tp5g20460, Tp5g26530,
Tp7g31910, Tp5g35150, Tp1g37700, Tp5g34750, Tp3g01480, Tp4g14400, Tp6g25390, Tp2g09710, Tp1g20820, Tp2g24970, Tp5g32240, Tp2g22190, Tp2g17560, Tp7g18450, Tp2g07420, Tp7g00210, Tp5g18550, Tp7g36230, Tp4g22930, Tp1g41400, Tp5g03940, Tp5g12100, Tp3g13370, Tp1g02460, Tp1g37160,
Tp2g16300, Tp4g20550, Tp1g00350, Tp1g32030, Tp5g32290, Tp4g25690, Tp6g21770, Tp6g38080, Tp2g22420, Tp3g00910, Tp5g31290, Tp7g25470, Tp1g22690, Tp7g30270, Tp1g28490, Tp3g33730, Tp3g15870, Tp6g02080, Tp6g30600, Tp5g10130, Tp5g07110, Tp6g35430, Tp7g21910, Tp3g14340, Tp2g03760,
Tp2g25070, Tp4g06990, Tp7g33540, Tp6g21700, Tp1g10100, Tp3g19700, Tp2g26850, Tp4g30030, Tp3g03250, Tp6g28660, Tp4g22500, Tp6g16340, Tp2g00020, Tp7g06540, Tp7g10780, Tp3g07020, Tp5g05060, Tp2g06230, Tp3g12380, Tp7g32390, Tp4g27260, Tp6g36510, Tp3g13360, Tp6g40020, Tp3g30890,
Tp3g12950, Tp2g12890, Tp1g27510, Tp1g04660, Tp4g26150, Tp7g08980, Tp5g27580, Tp2g15520, Tp6g18660, Tp4g19600, Tp6g35050, Tp6g01820, Tp4g28360, Tp2g01150, Tp7g27400, Tp3g06510, Tp1g41000, Tp6g40650, Tp3g20750, Tp3g15590, Tp7g28170, Tp1g17970, Tp2g15510, Tp2g09580, Tp6g26330,
Tp1g03230, Tp7g16470, Tp3g12370, Tp1g23090, Tp5g10430, Tp5g27030, Tp7g35320, Tp3g22550, Tp2g12330, Tp1g16660, Tp6g15920, Tp3g07010, Tp7g33600, Tp6g08010, Tp2g28770, Tp5g11090, Tp2g26060, Tp5g19320, Tp5g21980, Tp2g04460, Tp6g01650, Tp6g30500, Tp3g17260, Tp6g34720, Tp7g12030,
Tp1g24460, Tp7g34120, Tp1g28140, Tp4g06660, Tp2g18840, Tp7g35070, Tp1g26260
